IMP biosynthesis via salvage pathway in Centipeda periodontii DSM 2778

Class: Purine metabolism. Proteins placed by automatic annotation (unreviewed entries).

Sub-pathway: IMP from hypoxanthine
Step 1 of 1: hypoxanthine phosphoribosyltransferase (EC 2.4.2.8). Genes: hpt (HMPREF9081_2115, F5RPC9)
  IMP + diphosphate = hypoxanthine + 5-phospho-alpha-D-ribose 1-diphosphate [RHEA:17973]
  GMP + diphosphate = guanine + 5-phospho-alpha-D-ribose 1-diphosphate [RHEA:25424]
